Predicted complex KCNC1-KCNC4-RHBDD3
Organism: Homo sapiens
Complex Portal accession: CPX-14098

Components:
KCNC1 (Voltage-gated potassium channel KCNC1, UniProt P48547)
KCNC4 (Voltage-gated potassium channel KCNC4, UniProt Q03721)
RHBDD3 (Rhomboid domain-containing protein 3, UniProt Q9Y3P4)

hu.MAP: huMAP3_01961.1
Evidence: machine learning method evidence used in automatic assertion (ECO:0008004)